DNA replication in Candidatus Nanopelagicus abundans

Class: Genetic information processing. Proteins placed by automatic annotation (unreviewed entries).

Member: ribonucleoside-diphosphate reductase (EC 1.17.4.1). Genes: B1sIIB91_01330 (A0A249L3A3), B1sIIB91_01335 (A0A249L3B3)
  a 2'-deoxyribonucleoside 5'-diphosphate + [thioredoxin]-disulfide + H2O = a ribonucleoside 5'-diphosphate + [thioredoxin]-dithiol [RHEA:23252]
